One subsystem of EMBL GEMs Solemya velesiana gill symbiont, a genome-scale metabolic model of Solemya velesiana gill symbiont: 3 reactions and 2 genes.
The model file names no subsystems; reactions are grouped by the subsystem or pathway that their identifiers have in BiGG, VMH, KEGG or MetaCyc, so a group may be only a fragment of its pathway.

1. Decaprenyl synthase, EC 2.5.1.91
   Farnesyl diphosphate + 7 Isopentenyl diphosphate => 7 Diphosphate + All trans Decaprenyl diphosphate  (cytosol)
   Genes: WP_078482945.1

2. Undecaprenyl-diphosphate synthase
   Isopentenyl diphosphate + All trans Decaprenyl diphosphate => Diphosphate + Undecaprenyl diphosphate  (cytosol)
   Genes: WP_078482945.1

3. 2C-methyl-D-erythritol 2,4 cyclodiphosphate dehydratase
   2-C-methyl-D-erythritol 2,4-cyclodiphosphate + H+ => 1-hydroxy-2-methyl-2-(E)-butenyl 4-diphosphate + H2O  (cytosol)
   Genes: WP_078482223.1

Genes: WP_078482945.1, WP_078482223.1

Subsystem: Polyprenyl Metabolism